DNA replication in Burkholderia multivorans ATCC 17616

Class: Genetic information processing. Proteins placed by automatic annotation (unreviewed entries).

Member: ribonucleoside-diphosphate reductase (EC 1.17.4.1). Genes: nrdA (BMULJ_00448, A0A0H3KBS4), nrdB (BMULJ_00449, A0A0H3KGN0)
  a 2'-deoxyribonucleoside 5'-diphosphate + [thioredoxin]-disulfide + H2O = a ribonucleoside 5'-diphosphate + [thioredoxin]-dithiol [RHEA:23252]
